Organism: Eucalyptus grandis
Source: MapMan bin assignment (PLAZA 5.0)

Multifunctional centrin (1):
- LOC104457100 (caltractin)

Protein (1):
LOC104449714

UV-damaged protein (UV-DDB) heterodimer (2):
LOC104415814, LOC104432651

MapMan bin: DNA damage response > nucleotide excision repair (NER) > global genome nucleotide excision repair (GG-NER)
Identifier: 14.6.1
Parent bin: DNA damage response > nucleotide excision repair (NER)
Child terms with annotated genes: DNA damage response > nucleotide excision repair (NER) > global genome nucleotide excision repair (GG-NER) > multifunctional centrin (CEN1/2) (1); DNA damage response > nucleotide excision repair (NER) > global genome nucleotide excision repair (GG-NER) > DNA repair protein (XPC) (1); DNA damage response > nucleotide excision repair (NER) > global genome nucleotide excision repair (GG-NER) > UV-damaged DNA-binding protein (UV-DDB) heterodimer (2)
